Prephenate biosynthesis in Neisseria chenwenguii

Class: Metabolic intermediate biosynthesis. Proteins placed by automatic annotation (unreviewed entries).

Sub-pathway: prephenate from chorismate
Step 1 of 1: chorismate mutase (EC 5.4.99.5); prephenate dehydratase (EC 4.2.1.51). Genes: pheA (BG910_03160, A0A220S4S8)
  chorismate = prephenate [RHEA:13897]
  prephenate + H(+) = 3-phenylpyruvate + CO2 + H2O [RHEA:21648]
